One subsystem of 1206729.4 (emmamglass/ProbioticsAndWomensHealth), a genome-scale metabolic model of Nocardia exalbida NBRC 100660: 8 reactions and 7 genes.
The model file names no subsystems; reactions are grouped by the subsystem or pathway that their identifiers have in BiGG, VMH, KEGG or MetaCyc, so a group may be only a fragment of its pathway.
Identifiers like slx:SLAV_40260 are KEGG genes, often of other species, which seem to stand in for this genome's matching genes.

reaction | equation | compartment | EC | gene rule | PMID
R09354 | Plicamycin => 4'-keto-mithramycin + 2 H+ | cytosol | - | ag:CAK50787 | -
epsilon-rhodomycin-T acylhydrolase | epsilon-Rhodomycin T + H2O <=> 15-Demethoxy-epsilon-rhodomycin + Methanol + H+ | cytosol | - | ag:AAA83422 | -
R09338 | O2 + 2 GSH + H+ + 15-Demethoxy-epsilon-rhodomycin => Rhodomycin B + Oxidized glutathione + H2O + CO2 | cytosol | - | ag:AAA83421 | -
rxn04550 | dTDP-beta-D-mycarose + Premithramycin A2' <=> Premithramycin A3 + dTDP | cytosol | 2.4.1.- | ag:CAK50784 | -
R09343 | 2,3-Dehydro-UWM6 => Dehydrorabelomycin + 4 H+ | cytosol | - | slx:SLAV_40260 | -
R09341 | (3R,4aR,12bR)-3,4a,7,8-tetrahydroxy-3-methyl-2,4,5,12b-tetrahydrotetraphene-1,6-dione => Rabelomycin + 5 H+ | cytosol | - | slx:SLAV_40260 | -
R09308 | (S)-Hemiketal => H2O + (S)-DNPA | cytosol | 4.2.1.- | svt:SVTN_18755 | -
rxn04527 | (S)-DNPA + 2 H+ <=> 5-Deoxodihydrokalafungin | cytosol | - | cai:Caci_6496 | -

Subsystem: Biosynthesis of type II polyketide products